# Glycosphingolipid biosynthesis - globo and isoglobo series - Symphalangus syndactylus (siamang)
KEGG pathway ssyn00603
Organism: Symphalangus syndactylus (siamang) (Eukaryotes > Animals > Mammals > Primates)
The steps and any description are KEGG's general ones. This genome's genes are matched to them by orthology.
Class: Metabolism > Glycan biosynthesis and metabolism

## Glycosphingolipid biosynthesis, globo-series, LacCer => Gb4Cer (module M00068, complete in this genome)
Step 1: Lactosylceramide => Globotriaosylceramide. UDP-D-galactose + Lactosylceramide <=> UDP + Globotriaosylceramide (R05960, EC 2.4.1.228). Catalysed by lactosylceramide 4-alpha-galactosyltransferase: A4GALT (129467787).
Step 2: Globotriaosylceramide => Globoside. UDP-N-acetyl-D-galactosamine + Globotriaosylceramide <=> UDP + Globoside (R05962, EC 2.4.1.79). Catalysed by galactosylgalactosylglucosylceramide beta-D-acetylgalactosaminyltransferase: B3GALNT1 (134732944).

## Further reactions
- Lactosylceramide => iGb3-Cer. UDP-D-galactose + Lactosylceramide <=> UDP + iGb3-Cer (R11320, EC 2.4.1.87). Catalysed by alpha-1,3-galactosyltransferase 2: A3GALT2 (129468921).
- iGb3-Cer => iGb4-Cer. UDP-N-acetyl-D-galactosamine + iGb3-Cer <=> UDP + iGb4-Cer (R11321, EC 2.4.1.79). Catalysed by galactosylgalactosylglucosylceramide beta-D-acetylgalactosaminyltransferase: B3GALNT1.
- iGb4-Cer => (Gal)2 (GalNAc)2 (Glc)1 (Cer)1. UDP-N-acetyl-D-galactosamine + iGb4-Cer <=> UDP + G02977 (R11322, EC 2.4.1.88). Catalysed by globoside alpha-N-acetylgalactosaminyltransferase: GBGT1 (129478736).
- Globotriaosylceramide => Lactosylceramide. H2O + Globotriaosylceramide <=> D-Galactose + Lactosylceramide (R05961, EC 3.2.1.22). Catalysed by alpha-galactosidase: GLA (129476406).
- Globoside => Globotriaosylceramide. H2O + Globoside <=> N-Acetyl-D-galactosamine + Globotriaosylceramide (R05963, EC 3.2.1.52). Catalysed by hexosaminidase: HEXB (129468403), HEXA (129482302).
- Globoside => Galactosylgloboside. UDP-D-galactose + Globoside <=> UDP + Galactosylgloboside (R05964, EC 2.4.1.-). Catalysed by beta-1,3-galactosyltransferase 5: B3GALT5 (129481845).
- (Gal)4 (GalNAc)1 (Glc)1 (GlcNAc)1 (Cer)1 => (Gal)4 (GalNAc)1 (Glc)1 (GlcNAc)1 (LFuc)1 (Cer)1. GDP-L-fucose + G00103 <=> GDP + G00104 (R05904, EC 2.4.1.152). Catalysed by 4-galactosyl-N-acetylglucosaminide 3-alpha-L-fucosyltransferase: FUT9 (129471010).
- Galactosylgloboside => Monosialylgalactosylgloboside. CMP-N-acetylneuraminate + Galactosylgloboside <=> CMP + Monosialylgalactosylgloboside (R05967, EC 2.4.3.2). Catalysed by beta-galactoside alpha-2,3-sialyltransferase (sialyltransferase 4A): ST3GAL1 (129486841); beta-galactoside alpha-2,3-sialyltransferase (sialyltransferase 4B): ST3GAL2 (129492580).
- Monosialylgalactosylgloboside => V3(NeuAc)2-Gb5Cer. Monosialylgalactosylgloboside + CMP-N-acetylneuraminate <=> V3(NeuAc)2-Gb5Cer + CMP (R13175, EC 2.4.3.8). Catalysed by alpha-N-acetylneuraminate alpha-2,8-sialyltransferase (sialyltransferase 8A): ST8SIA1 (129483261).
- Galactosylgloboside => Globo-H. GDP-L-fucose + Galactosylgloboside <=> GDP + Globo-H (R05968, EC 2.4.1.69). Catalysed by galactoside 2-L-fucosyltransferase 1/2: FUT1 (129459281), 129459289, FUT2 (129459291).
- Globo-H => Globo-A. Globo-H + UDP-N-acetyl-D-galactosamine <=> Globo-A + UDP (R13171, EC 2.4.1.40). Catalysed by histo-blood group ABO system transferase: ABO (129478735).
- Globo-H => Globo-B. Globo-H + UDP-D-galactose <=> Globo-B + UDP (R13172, EC 2.4.1.37). Catalysed by histo-blood group ABO system transferase: ABO.
- Globoside => Forssman antigen. UDP-N-acetyl-D-galactosamine + Globoside <=> UDP + Forssman antigen (R05965, EC 2.4.1.88). Catalysed by globoside alpha-N-acetylgalactosaminyltransferase: GBGT1.
- Forssman antigen => Globoside. H2O + Forssman antigen <=> N-Acetyl-D-galactosamine + Globoside (R05966, EC 3.2.1.49). Catalysed by alpha-N-acetylgalactosaminidase: NAGA (129468048).
- Globoside => IV4-alpha-Gal-Gb4Cer. UDP-D-galactose + Globoside <=> UDP + IV4-alpha-Gal-Gb4Cer (R11376, EC 2.4.1.228). Catalysed by lactosylceramide 4-alpha-galactosyltransferase: A4GALT.
- IV4-alpha-Gal-Gb4Cer => NORint. UDP-N-acetyl-D-galactosamine + IV4-alpha-Gal-Gb4Cer <=> UDP + NORint (R11379, EC 2.4.1.79). Catalysed by galactosylgalactosylglucosylceramide beta-D-acetylgalactosaminyltransferase: B3GALNT1.
- NORint => NOR2 antigen. UDP-D-galactose + NORint <=> UDP + NOR2 antigen (R11377, EC 2.4.1.228). Catalysed by lactosylceramide 4-alpha-galactosyltransferase: A4GALT.

## Modules complete in this genome
- Glycosphingolipid biosynthesis, globo-series, LacCer => Gb4Cer (M00068)
